Tyrosine, Tryptophan, and Phenylalanine Metabolism in Thioflexothrix psekupsii D3
Subsystem of EMBL GEMs Thioflexothrix psekupsii D3, a genome-scale metabolic model of Thioflexothrix psekupsii D3. It holds 20 reactions and 21 genes.
The model file names no subsystems; reactions are grouped by the subsystem or pathway that their identifiers have in BiGG, VMH, KEGG or MetaCyc, so a group may be only a fragment of its pathway.

- D-Erythrose 4-phosphate + H2O + Phosphoenolpyruvate → 2-Dehydro-3-deoxy-D-arabino-heptonate 7-phosphate + Phosphate in the cytosol. 3-deoxy-D-arabino-heptulosonate 7-phosphate synthetase (EC 2.5.1.54), encoded by WP_086488410.1.
- 2-Dehydro-3-deoxy-D-arabino-heptonate 7-phosphate → 3-Dehydroquinate + Phosphate in the cytosol. 3-dehydroquinate synthase (EC 4.2.3.4), encoded by WP_086489417.1.
- 3-Dehydroquinate → 3-Dehydroshikimate + H2O in the cytosol. 3-dehydroquinate dehydratase, irreversible (EC 4.2.1.10), encoded by WP_086489021.1.
- 3-Dehydroshikimate + H+ + NADPH ⇌ NADP+ + Shikimate in the cytosol. Shikimate dehydrogenase (EC 1.1.1.282), encoded by WP_086488456.1.
- ATP + Shikimate → ADP + H+ + Shikimate 5-phosphate in the cytosol. Shikimate kinase (EC 2.7.1.71), encoded by WP_086489635.1.
- Phosphoenolpyruvate + Shikimate 5-phosphate ⇌ 5-O-(1-Carboxyvinyl)-3-phosphoshikimate + Phosphate in the cytosol. 3-phosphoshikimate 1-carboxyvinyltransferase (EC 2.5.1.19), encoded by WP_086489106.1.
- 5-O-(1-Carboxyvinyl)-3-phosphoshikimate → Chorismate + Phosphate in the cytosol. Chorismate synthase (EC 4.2.3.5), encoded by WP_086489019.1.
- Chorismate + L-Glutamine → Anthranilate + L-Glutamate + H+ + Pyruvate in the cytosol. Anthranilate synthase (EC 4.1.3.27), encoded by WP_086488934.1 or (WP_086487404.1 and WP_086487507.1).
- Anthranilate + 5-Phospho-alpha-D-ribose 1-diphosphate → Diphosphate + N-(5-Phospho-D-ribosyl)anthranilate in the cytosol. Anthranilate phosphoribosyltransferase (EC 2.4.2.18), encoded by WP_086488934.1 or WP_086489344.1.
- N-(5-Phospho-D-ribosyl)anthranilate → 1-(2-Carboxyphenylamino)-1-deoxy-D-ribulose 5-phosphate in the cytosol. Phosphoribosylanthranilate isomerase (irreversible) (EC 5.3.1.24), encoded by WP_086487100.1.
- 1-(2-Carboxyphenylamino)-1-deoxy-D-ribulose 5-phosphate + H+ → C'-(3-Indolyl)-glycerol 3-phosphate + CO2 + H2O in the cytosol. Indole-3-glycerol-phosphate synthase (EC 4.1.1.48), encoded by WP_086488702.1.
- C'-(3-Indolyl)-glycerol 3-phosphate + L-Serine → Glyceraldehyde 3-phosphate + H2O + L-Tryptophan in the cytosol. Tryptophan synthase (indoleglycerol phosphate) (EC 4.2.1.20), encoded by WP_086487098.1 and WP_086487099.1.
- C'-(3-Indolyl)-glycerol 3-phosphate → Glyceraldehyde 3-phosphate + Indole in the cytosol. Tryptophan synthase (indoleglycerol phosphate) (EC 4.2.1.20), encoded by WP_086487098.1.
- Indole + L-Serine → H2O + L-Tryptophan in the cytosol. Tryptophan synthase (indole) (EC 4.2.1.20), encoded by WP_086487099.1.
- 2-Oxoglutarate + L-Phenylalanine ⇌ L-Glutamate + Phenylpyruvate in the cytosol. Phenylalanine transaminase (EC 2.6.1.9), encoded by WP_086487372.1 or WP_086487549.1 or WP_086487897.1 or WP_086488383.1.
- 2-Oxoglutarate + L-Tyrosine ⇌ 3-(4-Hydroxyphenyl)pyruvate + L-Glutamate in the cytosol. Tyrosine transaminase (EC 2.6.1.1, 2.6.1.5, 2.6.1.57), encoded by WP_086487549.1 or WP_086487897.1.
- Chorismate → Prephenate in the cytosol. Chorismate mutase (EC 5.4.99.5), encoded by WP_086486835.1.
- NAD+ + Prephenate → 3-(4-Hydroxyphenyl)pyruvate + CO2 + NADH in the cytosol. Prephenate dehydrogenase (EC 1.3.1.12), encoded by WP_086489105.1 or WP_086489106.1.
- H+ + Prephenate → CO2 + H2O + Phenylpyruvate in the cytosol. Prephenate dehydratase (EC 4.2.1.91), encoded by WP_086486835.1.
- H+ + Indolepyruvate ⇌ CO2 + Indole 3 acetaldehyde in the cytosol. Indole 3 pyruvate decarboxylase (EC 4.1.1.74), no gene assigned.

Genes: WP_086488934.1, WP_086489344.1, WP_086487404.1, WP_086487507.1, WP_086486835.1, WP_086489019.1, WP_086488410.1, WP_086489417.1, WP_086489021.1, WP_086488702.1, WP_086487372.1, WP_086487549.1, WP_086487897.1, WP_086488383.1, WP_086489105.1, WP_086489106.1, WP_086487100.1, WP_086488456.1, WP_086489635.1, WP_086487098.1, WP_086487099.1